A KEGG organism pathway
Organism: Streptomyces albus (Prokaryotes > Bacteria > Actinomycetota > Streptomyces)
Genes are placed on KEGG's reference pathway by orthology. The organism may not use every step.

Reaction sequence 1:
1) Phosphoenolpyruvate + CO2 => Oxaloacetate. Orthophosphate + Oxaloacetate <=> H2O + Phosphoenolpyruvate + CO2 (R00345, EC 4.1.1.31). Catalysed by phosphoenolpyruvate carboxylase: SLNWT_4462.
2) Oxaloacetate => (S)-Malate. (S)-Malate + NAD+ <=> Oxaloacetate + NADH + H+ (R00342, EC 1.1.1.37). Catalysed by malate dehydrogenase: SLNWT_4746.

Reaction sequence 2 (genes listed for only part of it):
1) CO2 + D-Ribulose 1,5-bisphosphate => 3-Phospho-D-glycerate. Reaction R00024. No gene is listed for this step.
2) 3-Phospho-D-glycerate => 3-Phospho-D-glyceroyl phosphate. ATP + 3-Phospho-D-glycerate <=> ADP + 3-Phospho-D-glyceroyl phosphate (R01512, EC 2.7.2.3). Catalysed by phosphoglycerate kinase: SLNWT_5958.
3) 3-Phospho-D-glyceroyl phosphate => D-Glyceraldehyde 3-phosphate. D-Glyceraldehyde 3-phosphate + Orthophosphate + NAD+ <=> 3-Phospho-D-glyceroyl phosphate + NADH + H+ (R01061, EC 1.2.1.12). Catalysed by glyceraldehyde 3-phosphate dehydrogenase (phosphorylating): SLNWT_5957.
4) D-Glyceraldehyde 3-phosphate <=> Glycerone phosphate (R01015, EC 5.3.1.1). Catalysed by triosephosphate isomerase (TIM): SLNWT_5959.
5) D-Glyceraldehyde 3-phosphate + Glycerone phosphate => D-Fructose 1,6-bisphosphate. D-Fructose 1,6-bisphosphate <=> Glycerone phosphate + D-Glyceraldehyde 3-phosphate (R01068, EC 4.1.2.13). Catalysed by fructose-bisphosphate aldolase, class II: SLNWT_0350, SLNWT_3143.
6) D-Fructose 1,6-bisphosphate => D-Fructose 6-phosphate. D-Fructose 1,6-bisphosphate + H2O <=> D-Fructose 6-phosphate + Orthophosphate (R00762, EC 3.1.3.11). Catalysed by fructose-1,6-bisphosphatase II: SLNWT_2304.
7) D-Fructose 6-phosphate + D-Glyceraldehyde 3-phosphate <=> D-Erythrose 4-phosphate + D-Xylulose 5-phosphate (R01067, EC 2.2.1.1). Catalysed by transketolase: SLNWT_5968.
8) D-Erythrose 4-phosphate + Glycerone phosphate => Sedoheptulose 1,7-bisphosphate. Sedoheptulose 1,7-bisphosphate <=> Glycerone phosphate + D-Erythrose 4-phosphate (R01829, EC 4.1.2.13). Catalysed by fructose-bisphosphate aldolase, class II: SLNWT_0350, SLNWT_3143.
9) From the product of step 7: D-Erythrose 4-phosphate + D-Fructose 6-phosphate => Sedoheptulose 7-phosphate + D-Glyceraldehyde 3-phosphate. Sedoheptulose 7-phosphate + D-Glyceraldehyde 3-phosphate <=> D-Erythrose 4-phosphate + D-Fructose 6-phosphate (R08575, EC 2.2.1.2). Catalysed by transaldolase: SLNWT_5967.
10) From the product of step 8: Sedoheptulose 1,7-bisphosphate => Sedoheptulose 7-phosphate. Reaction R01845. No gene is listed for this step.
11) Sedoheptulose 7-phosphate + D-Glyceraldehyde 3-phosphate <=> D-Ribose 5-phosphate + D-Xylulose 5-phosphate (R01641, EC 2.2.1.1). Catalysed by transketolase: SLNWT_5968.
12) D-Ribose 5-phosphate <=> D-Ribulose 5-phosphate (R01056, EC 5.3.1.6). Catalysed by ribose 5-phosphate isomerase B: SLNWT_5257.
13) From the product of step 11: D-Xylulose 5-phosphate => D-Ribulose 5-phosphate. D-Ribulose 5-phosphate <=> D-Xylulose 5-phosphate (R01529, EC 5.1.3.1). Catalysed by ribulose-phosphate 3-epimerase: SLNWT_6475.
14) D-Ribulose 5-phosphate => D-Ribulose 1,5-bisphosphate. Reaction R01523. No gene is listed for this step.

Further reactions:
- Pyruvate => Phosphoenolpyruvate. ATP + Pyruvate + Orthophosphate <=> AMP + Phosphoenolpyruvate + Diphosphate (R00206, EC 2.7.9.1). Catalysed by pyruvate, orthophosphate dikinase: SLNWT_5381.

This pathway is Carbon fixation in photosynthetic organisms - Streptomyces albus.
KEGG pathway sals00710
Class: Metabolism > Energy metabolism

Modules complete in this genome:
- CAM (Crassulacean acid metabolism), dark (M00168)
